Glycerophospholipid metabolism - Shewanella pealeana
KEGG pathway spl00564
Organism: Shewanella pealeana (Prokaryotes > Bacteria > other Gammaproteobacteria > Shewanella)
The steps and any description are KEGG's general ones. This genome's genes are matched to them by orthology.
Class: Metabolism > Lipid metabolism

## Phosphatidylethanolamine (PE) biosynthesis, PA => PS => PE (module M00093, complete in this genome)
Step 1: Phosphatidate => CDP-diacylglycerol. CTP + Phosphatidate <=> Diphosphate + CDP-diacylglycerol (R01799, EC 2.7.7.41). Catalysed by phosphatidate cytidylyltransferase: Spea_2880.
Step 2: CDP-diacylglycerol => Phosphatidylserine. CDP-diacylglycerol + L-Serine <=> CMP + Phosphatidylserine (R01800, EC 2.7.8.8). Catalysed by CDP-diacylglycerol---serine O-phosphatidyltransferase: Spea_2085.
Step 3: Phosphatidylserine => Phosphatidylethanolamine. Phosphatidylserine <=> Phosphatidylethanolamine + CO2 (R02055, EC 4.1.1.65). Catalysed by phosphatidylserine decarboxylase: Spea_3549.

## Further reactions
- 1,2-Diacyl-sn-glycerol => Phosphatidate. ATP + 1,2-Diacyl-sn-glycerol <=> ADP + Phosphatidate (R02240, EC 2.7.1.107). Catalysed by diacylglycerol kinase (ATP): Spea_2512.
- Phosphatidylcholine => 1-Acyl-sn-glycero-3-phosphocholine. Phosphatidylcholine + H2O <=> 1-Acyl-sn-glycero-3-phosphocholine + Fatty acid (R01315, EC 3.1.1.4). Catalysed by phospholipase A1/A2: Spea_0661, Spea_2290.
- Phosphatidylcholine => 2-Acyl-sn-glycero-3-phosphocholine. Phosphatidylcholine + H2O <=> 2-Acyl-sn-glycero-3-phosphocholine + Fatty acid (R01316, EC 3.1.1.32). Catalysed by phospholipase A1/A2: Spea_0661, Spea_2290.
- sn-Glycero-3-phosphocholine => sn-Glycerol 3-phosphate + Choline. sn-Glycero-3-phosphocholine + H2O <=> Choline + sn-Glycerol 3-phosphate (R01030, EC 3.1.4.46). Catalysed by glycerophosphoryl diester phosphodiesterase: Spea_3552.
- sn-Glycerol 3-phosphate <=> Glycerone phosphate. sn-Glycerol 3-phosphate + NAD+ <=> Glycerone phosphate + NADH + H+ (R00842, EC 1.1.1.94). Catalysed by glycerol-3-phosphate dehydrogenase (NAD(P)+): Spea_4214.
- 1-Acyl-sn-glycerol 3-phosphate => Phosphatidate. Phosphatidate + CoA <=> 1-Acyl-sn-glycerol 3-phosphate + Acyl-CoA (R02241, EC 2.3.1.51). Catalysed by 1-acyl-sn-glycerol-3-phosphate acyltransferase: Spea_3713.
- sn-Glycerol 3-phosphate <=> Glycerone phosphate. sn-Glycerol 3-phosphate + NADP+ <=> Glycerone phosphate + NADPH + H+ (R00844, EC 1.1.1.94). Catalysed by glycerol-3-phosphate dehydrogenase (NAD(P)+): Spea_4214.
- sn-Glycerol 3-phosphate <=> Glycerone phosphate. sn-Glycerol 3-phosphate + FAD <=> Glycerone phosphate + FADH2 (R00848, EC 1.1.5.3). Catalysed by glycerol-3-phosphate dehydrogenase: Spea_0752.
- sn-Glycerol 3-phosphate => 1-Acyl-sn-glycerol 3-phosphate. sn-Glycerol 3-phosphate + Acyl-CoA <=> 1-Acyl-sn-glycerol 3-phosphate + CoA (R00851, EC 2.3.1.15). Catalysed by glycerol-3-phosphate O-acyltransferase: Spea_3996.
- sn-Glycerol 3-phosphate => CDP-glycerol. CTP + sn-Glycerol 3-phosphate <=> Diphosphate + CDP-glycerol (R00856, EC 2.7.7.39). Catalysed by glycerol-3-phosphate cytidylyltransferase: Spea_1422.
- sn-Glycerol 3-phosphate => 1-Acyl-sn-glycerol 3-phosphate. Acyl phosphate + sn-Glycerol 3-phosphate <=> 1-Acyl-sn-glycerol 3-phosphate + Orthophosphate (R12241, EC 2.3.1.275). Catalysed by acyl phosphate:glycerol-3-phosphate acyltransferase: Spea_0964.
- Phosphatidylserine => 2-Acyl-sn-glycero-3-phosphoserine. Phosphatidylserine + H2O <=> 2-Acyl-sn-glycero-3-phosphoserine + Fatty acid (R04034, EC 3.1.1.32). Catalysed by phospholipase A1/A2: Spea_0661, Spea_2290.
- Phosphatidylethanolamine => 1-Acyl-sn-glycero-3-phosphoethanolamine. Phosphatidylethanolamine + H2O <=> 1-Acyl-sn-glycero-3-phosphoethanolamine + Fatty acid (R02053, EC 3.1.1.4). Catalysed by phospholipase A1/A2: Spea_0661, Spea_2290.
- sn-Glycero-3-phosphoethanolamine => Ethanolamine + sn-Glycerol 3-phosphate. sn-Glycero-3-phosphoethanolamine + H2O <=> Ethanolamine + sn-Glycerol 3-phosphate (R01470, EC 3.1.4.46). Catalysed by glycerophosphoryl diester phosphodiesterase: Spea_3552.
- Phosphatidylethanolamine => 2-Acyl-sn-glycero-3-phosphoethanolamine. Phosphatidylethanolamine + H2O <=> 2-Acyl-sn-glycero-3-phosphoethanolamine + Fatty acid (R02054, EC 3.1.1.32). Catalysed by phospholipase A1/A2: Spea_0661, Spea_2290.
- CDP-diacylglycerol => Phosphatidylglycerophosphate. CDP-diacylglycerol + sn-Glycerol 3-phosphate <=> CMP + Phosphatidylglycerophosphate (R01801, EC 2.7.8.5). Catalysed by CDP-diacylglycerol---glycerol-3-phosphate 3-phosphatidyltransferase: Spea_1955.
- Phosphatidylglycerophosphate => Phosphatidylglycerol. Phosphatidylglycerophosphate + H2O <=> Phosphatidylglycerol + Orthophosphate (R02029, EC 3.1.3.27). Catalysed by phosphatidylglycerophosphatase A: Spea_1168; phosphatidylglycerophosphatase B: Spea_0354.
- Phosphatidylglycerol => Cardiolipin. 2 Phosphatidylglycerol <=> Cardiolipin + Glycerol (R07390, EC 2.7.8.-). Catalysed by cardiolipin synthase A/B: Spea_2240.
- Phosphatidylglycerol => Cardiolipin. Phosphatidylglycerol + Phosphatidylethanolamine <=> Cardiolipin + Ethanolamine (R11062, EC 2.7.8.-). Catalysed by cardiolipin synthase C: Spea_1462.

## Other genes on the map
- Spea_0094: alpha/beta hydrolase fold [K01048; EC 3.1.1.5]

## Modules complete in this genome
- Phosphatidylethanolamine (PE) biosynthesis, PA => PS => PE (M00093)
